Pyridoxal 5'-phosphate biosynthesis in Paenibacillus cellulosilyticus

Class: Cofactor biosynthesis. Proteins placed by automatic annotation (unreviewed entries).

Member: pyridoxal 5'-phosphate synthase (glutamine hydrolyzing) (EC 4.3.3.6). Genes: pdxS (DFQ01_12163, A0A2V2YP50)
  aldehydo-D-ribose 5-phosphate + D-glyceraldehyde 3-phosphate + L-glutamine = pyridoxal 5'-phosphate + L-glutamate + phosphate + 3 H2O + H(+) [RHEA:31507]
Member: pyridoxal 5'-phosphate synthase (glutamine hydrolyzing) (EC 4.3.3.6); glutaminase (EC 3.5.1.2). Genes: pdxT (DFQ01_12162, A0A2V2YR95)
  aldehydo-D-ribose 5-phosphate + D-glyceraldehyde 3-phosphate + L-glutamine = pyridoxal 5'-phosphate + L-glutamate + phosphate + 3 H2O + H(+) [RHEA:31507]
  L-glutamine + H2O = L-glutamate + NH4(+) [RHEA:15889]
